Chlorella Ohadii GEM (fayazsoleymani/c_ohadii_GEM): phosphatidylglycerol synthesis, chloroplast
Organism: Chlorella ohadii
6 reactions and 2 genes.
The model file names no subsystems; reactions are grouped by the subsystem or pathway that their identifiers have in BiGG, VMH, KEGG or MetaCyc, so a group may be only a fragment of its pathway.

- [GP0501] PGP(18:1(9Z)/16:0), prokaryotic [chloroplast] + H2O [chloroplast] + 7.82703e-05 prot_KAI7845853.1 [0] => [GP0401] PG(18:1(9Z)/16:0), prokaryotic [chloroplast] + phosphate [chloroplast]. phosphatidylglycerol-phosphate phosphatase, encoded by KAI7842791.1.
- [GP0401] PG(18:2(9Z,12Z)/16:0), prokaryotic + 2 H+ + oxygen + 2 Reduced-ferredoxins => [GP0401] PG(18:2(9Z,12Z)/16:1(3E)), prokaryotic + 2 H2O + 2 Oxidized-ferredoxins in the chloroplast. palmitoyl-glycerolipid 3-E-desaturase, no gene assigned.
- [GP0401] PG(18:2(9Z,12Z)/16:1(3E)), prokaryotic + 2 H+ + oxygen + 2 Reduced-ferredoxins => [GP0401] PG(18:3(9Z,12Z,15Z)/16:1(3E)), prokaryotic + 2 H2O + 2 Oxidized-ferredoxins in the chloroplast. sn-2 acyl-lipid omega-3 desaturase, chloroplastic, encoded by KAI7841385.1.
- [GP0401] PG(18:2(9Z,12Z)/16:1(3E)), prokaryotic + 2 H+ + oxygen + 2 Reduced-ferredoxins => [GP0401] PG(18:3(9Z,12Z,15Z)/16:1(3E)), prokaryotic + 2 H2O + 2 Oxidized-ferredoxins in the chloroplast. sn-2 acyl-lipid omega-3 desaturase, chloroplastic, encoded by KAI7841385.1. Closed in the default model.
- oxygen + 2 H+ + 2 Reduced-ferredoxins + [GP0401] PG(18:2(9Z,12Z)/16:0), prokaryotic => 2 H2O + 2 Oxidized-ferredoxins + [GP0401] PG(18:2(9Z,12Z)/16:1(3E)), prokaryotic in the cytoplasm. palmitoyl-glycerolipid 3-E-desaturase_cytoplasm, no gene assigned. Closed in the default model.
- 2 Reduced-ferredoxins + 2 H+ + oxygen + PGpl-34_3 => 2 Oxidized-ferredoxins + 2 H2O + PGpl-34_4 in the thylakoidPlastid. sn-2 acyl-lipid omega-3 desaturase, chloroplastic_thylakoidPlastid, encoded by KAI7841385.1. Closed in the default model.

Genes: KAI7842791.1, KAI7841385.1